Organism: Vibrio viridaestus. Proteins placed by automatic annotation (unreviewed entries).

Sub-pathway: (S)-lactate from pyruvate
Step 1 of 1: L-lactate dehydrogenase (EC 1.1.1.27). Genes: ldh (EES38_09835, A0A3N9TGX9)
  (S)-lactate + NAD(+) = pyruvate + NADH + H(+) [RHEA:23444]

Pathway: pyruvate fermentation to lactate (fermentation) in Vibrio viridaestus.
